Organism: Trema orientale. Proteins placed by automatic annotation (unreviewed entries).

Sub-pathway: XMP from IMP
Step 1 of 1: IMP dehydrogenase (EC 1.1.1.205). Genes: TorIMPDH (TorRG33x02_054570, A0A2P5FM16)
  IMP + NAD(+) + H2O = XMP + NADH + H(+) [RHEA:11708]

Pathway: XMP biosynthesis via de novo pathway (purine metabolism) in Trema orientale.
